Central Metabolism in Sandaracinus amylolyticus DSM 53668
Subsystem of EMBL GEMs Sandaracinus amylolyticus DSM 53668, a genome-scale metabolic model of Sandaracinus amylolyticus DSM 53668. It holds 7 reactions and 10 genes.
The model file names no subsystems; reactions are grouped by the subsystem or pathway that their identifiers have in BiGG, VMH, KEGG or MetaCyc, so a group may be only a fragment of its pathway.

- H+ + NADPH + Succinic semialdehyde ⇌ Gamma-hydroxybutyrate + NADP+ in the cytosol. Gamma-hydroxybutyrate dehydrogenase (NADPH) (EC 1.1.1.-, 1.1.1.), encoded by WP_053232326.1.
- Gamma-hydroxybutyrate + Succinyl-CoA ⇌ Succinate + 4-Hydroxybutanoyl-CoA in the cytosol. 3-oxoacid CoA-transferase (Succinyl-CoA: 4-hydroxybutanoate), no gene assigned.
- Menaquinone 8 [cytosol] + Succinate [cytosol] + 2 H+ [periplasm] → Fumarate [cytosol] + 2 H+ [cytosol] + Menaquinol 8 [cytosol]. Fumarate reductase / succinate dehydrogenase (irreversible) (periplasmic, membrane potential dissipating), encoded by WP_053235579.1 and WP_053235580.1 and WP_053238976.1.
- Myo-Inositol + NAD+ → H+ + NADH + 2-Inosose in the cytosol. Inositol 2-dehydrogenase (EC 1.1.1.18), encoded by WP_075098105.1.
- Acetoacetate + Succinyl-CoA → Acetoacetyl-CoA + Succinate in the cytosol. 3-oxoacid CoA-transferase (Succinyl-CoA: acetoacetate) (EC 2.8.3.5), encoded by WP_053234473.1 or WP_053236437.1 or (WP_053234473.1 and WP_053236437.1) or (WP_053234473.1 and WP_053238892.1).
- ATP + Phosphate + Pyruvate → AMP + H+ + Phosphoenolpyruvate + Diphosphate in the cytosol. Pyruvate,phosphate dikinase. (EC 2.7.9.1), encoded by WP_053230914.1.
- Vinylacetyl-CoA ⇌ Crotonoyl-CoA in the cytosol. Vinylacetyl-CoA Delta-isomerase (EC 5.3.3.3), encoded by WP_053235307.1.